Organism: Carica papaya
Source: MapMan bin assignment (PLAZA 5.0)

Genes assigned to this bin (1):
- Cpa.g.sc18.115

MapMan bin: DNA damage response > nonhomologous end-joining (NHEJ) repair > Ku70-Ku80 helicase complex > component KU80
Identifier: 14.4.1.2
Parent bin: DNA damage response > nonhomologous end-joining (NHEJ) repair > Ku70-Ku80 helicase complex
